Organism: Microbotryum intermedium. Proteins placed by automatic annotation (unreviewed entries).

Member: diacylglycerol O-acyltransferase (EC 2.3.1.20). Genes: BQ2448_550 (A0A238F6P8)
  an acyl-CoA + a 1,2-diacyl-sn-glycerol = a triacyl-sn-glycerol + CoA [RHEA:10868]

Pathway: triacylglycerol biosynthesis (glycerolipid metabolism) in Microbotryum intermedium.
